Organism: Musa acuminata
Source: MapMan bin assignment (PLAZA 5.0)

Genes assigned to this bin (7):
Ma02_g12410, Ma05_g11990, Ma06_g05540, Ma06_g15860, Ma09_g05110, Ma11_g03880, Ma11_g19550

MapMan bin: Cell wall organisation > lignin > monolignol biosynthesis > Cyt-P450 hydroxylase scaffold protein (MSBP)
Identifier: 21.6.1.9
Parent bin: Cell wall organisation > lignin > monolignol biosynthesis
